CDP-diacylglycerol biosynthesis in Colletotrichum higginsianum IMI 349063

Class: Phospholipid metabolism. Proteins placed by automatic annotation (unreviewed entries).

Sub-pathway: CDP-diacylglycerol from sn-glycerol 3-phosphate
Step 3 of 3: phosphatidate cytidylyltransferase (EC 2.7.7.41). Genes: CH63R_05327 (A0A1B7YLV6)
  a 1,2-diacyl-sn-glycero-3-phosphate + CTP + H(+) = a CDP-1,2-diacyl-sn-glycerol + diphosphate [RHEA:16229]

Not placed at a step:
Other members. Genes: CH63R_13690 (A0A1B7XRW0)
